Organism: Punica granatum
Source: MapMan bin assignment (PLAZA 5.0)

Genes assigned to this bin (59):
PGR119G2181 PGR031G3449 PGR004G1747 PGR142G0751 PGR102G1862 PGR083G0249 PGR004G1883 PGR042G1480 PGR142G2767 PGR044G0892 PGR031G3892 PGR004G0231 PGR083G0885 PGR102G0223 PGR083G0217 PGR119G0755 PGR119G2044 PGR004G0173 PGR102G1053 PGR102G1201 PGR102G1861 PGR042G0166 PGR102G1733 PGR031G1488 PGR044G0217
PGR031G0318 PGR031G3684 PGR083G2034 PGR102G1638 PGR031G0703 PGR042G2047 PGR004G2543 PGR142G3303 PGR031G3482 PGR102G1754 PGR031G2441 PGR031G0299 PGR142G2310 PGR031G3905 PGR142G0099 PGR042G0461 PGR031G1663 PGR119G1275 PGR083G1582 PGR083G1858 PGR142G3937 PGR142G0506 PGR004G1919 PGR142G2418 PGR044G1646
PGR004G1403 PGR083G2787 PGR102G1148 PGR042G2198 PGR004G2079 PGR042G1914 PGR042G2235 PGR083G0510 PGR042G0198

MapMan bin: Protein homeostasis > ubiquitin-proteasome system > ubiquitin-fold protein conjugation > Cullin-based ubiquitylation complexes > SKP1-CUL1-FBX (SCF) E3 ubiquitin ligase complexes > F-BOX substrate adaptor activities > substrate adaptor (FBX)
Identifier: 19.2.2.8.1.4.3
Parent bin: Protein homeostasis > ubiquitin-proteasome system > ubiquitin-fold protein conjugation > Cullin-based ubiquitylation complexes > SKP1-CUL1-FBX (SCF) E3 ubiquitin ligase complexes > F-BOX substrate adaptor activities
